2-deoxy-D-ribose 1-phosphate degradation in Mustela putorius furo

Class: Carbohydrate degradation. Proteins placed by automatic annotation (unreviewed entries).

Sub-pathway: D-glyceraldehyde 3-phosphate and acetaldehyde from 2-deoxy-alpha-D-ribose 1-phosphate
Step 2 of 2: deoxyribose-phosphate aldolase (EC 4.1.2.4). Genes: M1EKL9
  2-deoxy-D-ribose 5-phosphate = D-glyceraldehyde 3-phosphate + acetaldehyde [RHEA:12821]
